One subsystem of EMBL GEMs Salegentibacter echinorum DSM 24579, a genome-scale metabolic model of Salegentibacter echinorum DSM 24579: 9 reactions and 10 genes.
The model file names no subsystems; reactions are grouped by the subsystem or pathway that their identifiers have in BiGG, VMH, KEGG or MetaCyc, so a group may be only a fragment of its pathway.

reaction | equation | compartment | EC | gene rule | PMID
Glycerate kinase | ATP + (R)-Glycerate => D-Glycerate 2-phosphate + ADP + H+ | cytosol | 2.7.1.31 | - | -
Phosphoglycerate dehydrogenase | 3-Phospho-D-glycerate + Nicotinamide adenine dinucleotide => 3-Phosphohydroxypyruvate + H+ + Nicotinamide adenine dinucleotide - reduced | cytosol | 1.1.1.95 | WP_072876236.1 or WP_072878482.1 or WP_072879816.1 | -
Phosphoserine transaminase | 3-Phosphohydroxypyruvate + L-Glutamate => 2-Oxoglutarate + O-Phospho-L-serine | cytosol | 2.6.1.52 | WP_072879610.1 | -
Phosphoserine phosphatase (L-serine) | H2O + O-Phospho-L-serine => Phosphate + L-Serine | cytosol | 3.1.3.3 | - | -
Glycine hydroxymethyltransferase, reversible | L-Serine + 5,6,7,8-Tetrahydrofolate <=> Glycine + H2O + 5,10-Methylenetetrahydrofolate | cytosol | 2.1.2.1 | WP_072876047.1 | -
Glycine C-acetyltransferase | Acetyl-CoA + Glycine <=> L-2-Amino-3-oxobutanoate + Coenzyme A | cytosol | 2.3.1.37 | WP_072876686.1 or WP_072880127.1 | -
L-serine deaminase | L-Serine => Ammonium + Pyruvate | cytosol | 4.3.1.19 | WP_072877934.1 | -
Sarcosine oxidase | H2O + O2 + Sarcosine => Formaldehyde + Glycine + Hydrogen peroxide | cytosol | 1.5.3.1 | WP_072879902.1 | -
D-serine deaminase | D-Serine => Ammonium + Pyruvate | cytosol | 4.3.1.18 | WP_072880936.1 | -

Subsystem: Glycine and Serine Metabolism